Menaquinone biosynthesis in Listeria welshimeri serovar 6b str. SLCC5334

Class: Quinol/quinone metabolism. Proteins placed by automatic annotation (unreviewed entries).

Sub-pathway: menaquinol from 1,4-dihydroxy-2-naphthoate
Step 1 of 2: 1,4-dihydroxy-2-naphthoate polyprenyltransferase (EC 2.5.1.74). Genes: menA (lwe1695, A0AJD1)
  an all-trans-polyprenyl diphosphate + 1,4-dihydroxy-2-naphthoate + H(+) = a 2-demethylmenaquinol + CO2 + diphosphate [RHEA:26478]

Not placed at a step:
Member: o-succinylbenzoate synthase (EC 4.2.1.113). Genes: menC (lwe2468, A0ALK4)
  (1R,6R)-6-hydroxy-2-succinyl-cyclohexa-2,4-diene-1-carboxylate = 2-succinylbenzoate + H2O [RHEA:10196]
Member: o-succinylbenzoate--CoA ligase (EC 6.2.1.26). Genes: menE (lwe1690, A0AJC6)
  2-succinylbenzoate + ATP + CoA = 2-succinylbenzoyl-CoA + AMP + diphosphate [RHEA:17009]
Member: 2-succinyl-6-hydroxy-2,4-cyclohexadiene-1-carboxylate synthase (EC 4.2.99.20). Genes: menH (lwe1692, A0AJC8)
  5-enolpyruvoyl-6-hydroxy-2-succinyl-cyclohex-3-ene-1-carboxylate = (1R,6R)-6-hydroxy-2-succinyl-cyclohexa-2,4-diene-1-carboxylate + pyruvate [RHEA:25597]
Member: 1,4-dihydroxy-2-naphthoyl-CoA synthase (EC 4.1.3.36). Genes: menB (lwe1691, A0AJC7)
  2-succinylbenzoyl-CoA + H(+) = 1,4-dihydroxy-2-naphthoyl-CoA + H2O [RHEA:26562]
Other members. Genes: lwe2585 (A0ALX1)
